CDP-diacylglycerol biosynthesis in Shuttleworthella satelles DSM 14600

Class: Phospholipid metabolism. Proteins placed by automatic annotation (unreviewed entries).

Sub-pathway: CDP-diacylglycerol from sn-glycerol 3-phosphate
Step 3 of 3: phosphatidate cytidylyltransferase (EC 2.7.7.41). Genes: cdsA (GCWU000342_01294, C4GBJ1)
  a 1,2-diacyl-sn-glycero-3-phosphate + CTP + H(+) = a CDP-1,2-diacyl-sn-glycerol + diphosphate [RHEA:16229]
